Organism: Brassica rapa. Proteins placed by automatic annotation (unreviewed entries).

Sub-pathway: AMP from IMP
Step 1 of 2: adenylosuccinate synthase (EC 6.3.4.4). Genes: PURA (M4CGF6), PURA (BRAPAZ1V2_A09P63140.2, A0A3P5YSJ9), PURA (BRAPAZ1V2_A07P25350.2, A0A3P6B333), PURA (BRAPAZ1V2_A04P03280.2, A0A3P6CC01)
  IMP + L-aspartate + GTP = N(6)-(1,2-dicarboxyethyl)-AMP + GDP + phosphate + 2 H(+) [RHEA:15753]
Step 2 of 2: adenylosuccinate lyase (EC 4.3.2.2). Genes: Bra013309 (M4D9Z9), BRAPAZ1V2_A03P51730.2 (A0A3P6A646)
  N(6)-(1,2-dicarboxyethyl)-AMP = fumarate + AMP [RHEA:16853]
  (2S)-2-[5-amino-1-(5-phospho-beta-D-ribosyl)imidazole-4-carboxamido]succinate = 5-amino-1-(5-phospho-beta-D-ribosyl)imidazole-4-carboxamide + fumarate [RHEA:23920]
Step 2 of 2: adenylosuccinate lyase (EC 4.3.2.2). Genes: Bra012596 (M4D7Y6), BRAPAZ1V2_A08P15580.2 (A0A3P6C6E7)
  (2S)-2-[5-amino-1-(5-phospho-beta-D-ribosyl)imidazole-4-carboxamido]succinate = 5-amino-1-(5-phospho-beta-D-ribosyl)imidazole-4-carboxamide + fumarate [RHEA:23920]
  N(6)-(1,2-dicarboxyethyl)-AMP = fumarate + AMP [RHEA:16853]

Not placed at a step:
Other members. Genes: BRAPAZ1V2_A01P10380.2 (A0A3P5ZE99)

Pathway: AMP biosynthesis via de novo pathway (purine metabolism) in Brassica rapa.
